L-serine biosynthesis in Laticauda laticaudata

Class: Amino-acid biosynthesis. Proteins placed by automatic annotation (unreviewed entries).

Sub-pathway: L-serine from 3-phospho-D-glycerate
Step 2 of 3: phosphoserine transaminase (EC 2.6.1.52). Genes: PSAT1 (A0A8C5SKN5)
  O-phospho-L-serine + 2-oxoglutarate = 3-phosphooxypyruvate + L-glutamate [RHEA:14329]
  4-(phosphooxy)-L-threonine + 2-oxoglutarate = (R)-3-hydroxy-2-oxo-4-phosphooxybutanoate + L-glutamate [RHEA:16573]
Step 3 of 3: phosphoserine phosphatase (EC 3.1.3.3). Genes: PSPH (A0A8C5RIY7)
  O-phospho-L-serine + H2O = L-serine + phosphate [RHEA:21208]
  O-phospho-D-serine + H2O = D-serine + phosphate [RHEA:24873]
